Adenosylcobalamin biosynthesis in Shigella flexneri

Class: Cofactor biosynthesis. Proteins placed by automatic annotation (unreviewed entries).

Sub-pathway: adenosylcobalamin from cob(II)yrinate a,c-diamide
Step 2 of 7: corrinoid adenosyltransferase (EC 2.5.1.17). Genes: btuR (SF1272, A0A2S4MW20)
  2 cob(II)yrinate a,c diamide + reduced [electron-transfer flavoprotein] + 2 ATP = 2 adenosylcob(III)yrinate a,c-diamide + 2 triphosphate + oxidized [electron-transfer flavoprotein] + 3 H(+) [RHEA:11528]
  2 cob(II)alamin + reduced [electron-transfer flavoprotein] + 2 ATP = 2 adenosylcob(III)alamin + 2 triphosphate + oxidized [electron-transfer flavoprotein] + 3 H(+) [RHEA:28671]
Step 5 of 7: adenosylcobinamide-phosphate guanylyltransferase (EC 2.7.7.62); adenosylcobinamide kinase (EC 2.7.1.156). Genes: cobU (SF2061, A0A2S4MYY4)
  adenosylcob(III)inamide phosphate + GTP + H(+) = adenosylcob(III)inamide-GDP + diphosphate [RHEA:22712]
  adenosylcob(III)inamide + GTP = adenosylcob(III)inamide phosphate + GDP + H(+) [RHEA:15765]
  adenosylcob(III)inamide + ATP = adenosylcob(III)inamide phosphate + ADP + H(+) [RHEA:15769]
